MapMan bin: Vesicle trafficking > multi-pathway trafficking regulation > target membrane fusion > SNARE membrane fusion complexes > Qb-type SNARE components > GOS-group component
Species: Zea mays
Database: MapMan bin assignment (MapMan store resource 537)
Identifier: 22.5.3.1.2.3
Parent bin: Vesicle trafficking > multi-pathway trafficking regulation > target membrane fusion > SNARE membrane fusion complexes > Qb-type SNARE components

Genes assigned to this bin (3):
- LOC100282420 (golgi SNARE 12 protein)
- LOC100284712 (golgi SNARE 12 protein)
- LOC100284783 (golgi SNARE 12 protein)
